Membrane Lipid Metabolism in Clostridium josui JCM 17888
Subsystem of EMBL GEMs Clostridium josui JCM 17888, a genome-scale metabolic model of Clostridium josui JCM 17888. It holds 33 reactions and 22 genes.
The model file names no subsystems; reactions are grouped by the subsystem or pathway that their identifiers have in BiGG, VMH, KEGG or MetaCyc, so a group may be only a fragment of its pathway.

reaction | equation | compartment | EC | gene rule | PMID
ACOAD1f: Acyl-CoA dehydrogenase (butanoyl-CoA) | Butanoyl-CoA + FAD ⇌ Crotonoyl-CoA + FADH2 | cytosol | 1.3.99.3 | WP_024831264.1 | -
ECOAH1: 3-hydroxyacyl-CoA dehydratase (3-hydroxybutanoyl-CoA) | (S)-3-Hydroxybutanoyl-CoA ⇌ Crotonoyl-CoA + H2O | cytosol | 4.2.1.55 | WP_024834394.1 or WP_024834517.1 | -
ACOAD2f: Acyl-CoA dehydrogenase (hexanoyl-CoA) | FAD + Hexanoyl-CoA (n-C6:0CoA) ⇌ FADH2 + Trans-Hex-2-enoyl-CoA | cytosol | 1.3.99.3 | WP_024831264.1 | -
ECOAH2: 3-hydroxyacyl-CoA dehydratase (3-hydroxyhexanoyl-CoA) | (S)-3-Hydroxyhexanoyl-CoA ⇌ H2O + Trans-Hex-2-enoyl-CoA | cytosol | 4.2.1.74 | WP_024834394.1 or WP_024834517.1 | -
ACOAD5f: Acyl-CoA dehydrogenase (dodecanoyl-CoA) | Dodecanoyl-CoA (n-C12:0CoA) + FAD → Trans-Dodec-2-enoyl-CoA + FADH2 | cytosol | 1.3.99.3 | - | -
ECOAH5: 3-hydroxyacyl-CoA dehydratase (3-hydroxydodecanoyl-CoA) | (S)-3-Hydroxydodecanoyl-CoA ⇌ Trans-Dodec-2-enoyl-CoA + H2O | cytosol | 4.2.1.74 | WP_024834394.1 or WP_024834517.1 | -
ACOAD8f: Acyl-CoA dehydrogenase (octadecanoyl-CoA) | FAD + Stearoyl-CoA (n-C18:0CoA) ⇌ FADH2 + Trans-Octadec-2-enoyl-CoA | cytosol | - | - | -
CTECOAI8: 3-cis-2-trans-enoyl-CoA isomerase | Octadecenoyl-CoA (n-C18:1CoA) ⇌ Trans-Octadec-2-enoyl-CoA | cytosol | 5.3.3.8 | WP_024832471.1 or WP_024834394.1 or WP_024834517.1 | -
ECOAH8: 3-hydroxyacyl-CoA dehydratase (3-hydroxyoctadecanoyl-CoA) | (S)-3-Hydroxyoctadecanoyl-CoA ⇌ H2O + Trans-Octadec-2-enoyl-CoA | cytosol | 4.2.1.134 | WP_024834394.1 or WP_024834517.1 | -
CTECOAI6: 3-cis-2-trans-enoyl-CoA isomerase | Tetradecenoyl-CoA (n-C14:1CoA) ⇌ Trans-Tetradec-2-enoyl-CoA | cytosol | 5.3.3.8 | WP_024832471.1 or WP_024834394.1 or WP_024834517.1 | -
ECOAH6: 3-hydroxyacyl-CoA dehydratase (3-hydroxytetradecanoyl-CoA) | (S)-3-Hydroxytetradecanoyl-CoA ⇌ H2O + Trans-Tetradec-2-enoyl-CoA | cytosol | 4.2.1.74 | WP_024834394.1 or WP_024834517.1 | -
CTECOAI7: 3-cis-2-trans-enoyl-CoA isomerase | Hexadecenoyl-CoA (n-C16:1CoA) ⇌ Trans-Hexadec-2-enoyl-CoA | cytosol | 5.3.3.8 | WP_024832471.1 or WP_024834394.1 or WP_024834517.1 | -
ECOAH7: 3-hydroxyacyl-CoA dehydratase (3-hydroxyhexadecanoyl-CoA) | (S)-3-Hydroxyhexadecanoyl-CoA ⇌ H2O + Trans-Hexadec-2-enoyl-CoA | cytosol | 4.2.1.74 | WP_024834394.1 or WP_024834517.1 | -
ECOAH4: 3-hydroxyacyl-CoA dehydratase (3-hydroxydecanoyl-CoA) | (S)-3-Hydroxydecanoyl-CoA ⇌ Trans-Dec-2-enoyl-CoA + H2O | cytosol | 4.2.1.74 | WP_024834394.1 or WP_024834517.1 | -
HACD1i: 3-hydroxyacyl-CoA dehydrogenase (acetoacetyl-CoA) | (S)-3-Hydroxybutanoyl-CoA + NAD+ → Acetoacetyl-CoA + H+ + NADH | cytosol | 1.1.1.35 | WP_024832471.1 | -
HACD2i: 3-hydroxyacyl-CoA dehydrogenase (3-oxohexanoyl-CoA) | (S)-3-Hydroxyhexanoyl-CoA + NAD+ → 3-Oxohexanoyl-CoA + H+ + NADH | cytosol | 1.1.1.35 | WP_024832471.1 | -
ACACT2r: Acetyl-CoA C-acyltransferase (butanoyl-CoA) (r) | Acetyl-CoA + Butanoyl-CoA ⇌ 3-Oxohexanoyl-CoA + CoA | cytosol | 2.3.1.9 | - | -
HACD4i: 3-hydroxyacyl-CoA dehydrogenase (3-oxodecanoyl-CoA) | (S)-3-Hydroxydecanoyl-CoA + NAD+ → 3-Oxodecanoyl-CoA + H+ + NADH | cytosol | 1.1.1.35 | WP_024832471.1 | -
ACACT4r: Acetyl-CoA C-acyltransferase (octanoyl-CoA) (r) | Acetyl-CoA + Octanoyl-CoA (n-C8:0CoA) ⇌ 3-Oxodecanoyl-CoA + CoA | cytosol | 2.3.1.9 | - | -
HACD5i: 3-hydroxyacyl-CoA dehydrogenase (3-oxododecanoyl-CoA) | (S)-3-Hydroxydodecanoyl-CoA + NAD+ → 3-Oxododecanoyl-CoA + H+ + NADH | cytosol | 1.1.1.35 | WP_024832471.1 | -
HACD8i: 3-hydroxyacyl-CoA dehydrogenase (3-oxooctadecanoyl-CoA) | (S)-3-Hydroxyoctadecanoyl-CoA + NAD+ → 3-Oxooctadecanoyl-CoA + H+ + NADH | cytosol | 1.1.1.35 | WP_024832471.1 | -
ACACT8r: Acetyl-CoA acyltransferase (hexadecanoyl-CoA), (r) | 3-Oxooctadecanoyl-CoA + CoA ⇌ Acetyl-CoA + Palmitoyl-CoA (n-C16:0CoA) | cytosol | - | - | -
ACCOAC: Acetyl-CoA carboxylase | Acetyl-CoA + ATP + Bicarbonate → ADP + H+ + Malonyl-CoA + Phosphate | cytosol | 6.4.1.2 | WP_024834328.1 and WP_024834329.1 | -
MCOATA: Malonyl-CoA-ACP transacylase | Acyl carrier protein + Malonyl-CoA ⇌ CoA + Malonyl-[acyl-carrier protein] | cytosol | 2.3.1.86 | WP_024833508.1 or WP_024834388.1 or WP_024834506.1 or WP_024834647.1 or (WP_024834645.1 and WP_024834647.1) | -
KAS14: Beta-ketoacyl-ACP synthase | Acetyl-ACP + H+ + Malonyl-[acyl-carrier protein] → Acyl carrier protein + Acetoacetyl-ACP + CO2 | cytosol | 2.3.1.86 | WP_024832092.1 or WP_024834484.1 or WP_024834486.1 or WP_024834505.1 or WP_024834644.1 or WP_034848380.1 or WP_081741760.1 or (WP_024834644.1 and WP_034848380.1) | -
ACOATA: Acetyl-CoA ACP transacylase | Acyl carrier protein + Acetyl-CoA ⇌ Acetyl-ACP + CoA | cytosol | 2.3.1.86 | WP_024832265.1 or WP_024834484.1 or WP_024834505.1 or WP_034848380.1 or WP_081741760.1 or (WP_024834645.1 and WP_034848380.1) | -
KAS15: Beta-ketoacyl-ACP synthase (2) | Acetyl-CoA + H+ + Malonyl-[acyl-carrier protein] → Acetoacetyl-ACP + CO2 + CoA | cytosol | 2.3.1.180 | WP_024832265.1 or WP_024834484.1 or WP_034848380.1 or WP_081741760.1 or (WP_024834644.1 and WP_034848380.1) | -
KAS16: 3-hydroxy-myristoyl-ACP synthesis | Dodecanoyl-ACP (n-C12:0ACP) + 2 H+ + Malonyl-[acyl-carrier protein] + NADPH → (R)-3-Hydroxytetradecanoyl-[acyl-carrier protein] + Acyl carrier protein + CO2 + NADP+ | cytosol | - | (WP_024834481.1 and WP_024834486.1) or (WP_024832120.1 and WP_024834644.1 and WP_034848380.1) or (WP_024834644.1 and WP_024834646.1 and WP_034848380.1) | -
MACPD: Malonyl-ACP decarboxylase | H+ + Malonyl-[acyl-carrier protein] → Acetyl-ACP + CO2 | cytosol | 4.1.1.87 | WP_024832092.1 or WP_024834484.1 or WP_024834644.1 or WP_034848380.1 or WP_081741760.1 | -
HACD6: 3-hydroxyacyl-CoA dehydrogenase (3-oxotetradecanoyl-CoA) | 3-Oxotetradecanoyl-CoA + H+ + NADH ⇌ (S)-3-Hydroxytetradecanoyl-CoA + NAD+ | cytosol | 1.1.1.35 | - | -
HACD6i: 3-hydroxyacyl-CoA dehydrogenase (3-oxotetradecanoyl-CoA) | (S)-3-Hydroxytetradecanoyl-CoA + NAD+ → 3-Oxotetradecanoyl-CoA + H+ + NADH | cytosol | 1.1.1.35 | WP_024832471.1 | -
HACD7: 3-hydroxyacyl-CoA dehydrogenase (3-oxohexadecanoyl-CoA) | 3-Oxohexadecanoyl-CoA + H+ + NADH ⇌ (S)-3-Hydroxyhexadecanoyl-CoA + NAD+ | cytosol | 1.1.1.35 | - | -
HACD7i: 3-hydroxyacyl-CoA dehydrogenase (3-oxohexadecanoyl-CoA) | (S)-3-Hydroxyhexadecanoyl-CoA + NAD+ → 3-Oxohexadecanoyl-CoA + H+ + NADH | cytosol | 1.1.1.35 | WP_024832471.1 | -